EMBL GEMs Mycobacterium chlorophenolicum DSM 43826: Membrane Metabolism
Organism: Mycobacterium chlorophenolicum DSM 43826
19 reactions and 8 genes.
The model file names no subsystems; reactions are grouped by the subsystem or pathway that their identifiers have in BiGG, VMH, KEGG or MetaCyc, so a group may be only a fragment of its pathway.

reaction | equation | compartment | EC | gene rule | PMID
FASm220 | 3 H+ + (S)-Methylmalonyl-CoA + 2 NADPH + Arachidic acid → CO2 + CoA + H2O + 2 NADP+ + Methyl behenic acid | cytosol | - | WP_082169136.1 | -
FASm240 | 3 H+ + (S)-Methylmalonyl-CoA + 2 NADPH + Methyl behenic acid → CO2 + CoA + H2O + 2 NADP+ + Dimethyl lignoceric acid | cytosol | - | WP_082169136.1 | -
FASm260 | 3 H+ + (S)-Methylmalonyl-CoA + 2 NADPH + Dimethyl lignoceric acid → CO2 + CoA + H2O + 2 NADP+ + Tri-methyl hexacosanoate | cytosol | - | WP_082169136.1 | -
FASm280 | 3 H+ + (S)-Methylmalonyl-CoA + 2 NADPH + Tri-methyl hexacosanoate → CO2 + CoA + H2O + 2 NADP+ + Tetra-methyl octacosanoate | cytosol | - | WP_082169136.1 | -
PDIMAS | 2 H+ + 2 Tetra-methyl octacosanoate + Phthiocerol A → 2 H2O + Phthiocerol dimycocerosate A (Mtb) | cytosol | - | WP_048469294.1 | -
PPDIMAS | 2 H+ + 2 Tetra-methyl octacosanoate + Phenolphtiocerol → 2 H2O + Phenol phthiocerol dimycocerosate (Mtb) | cytosol | - | WP_048469294.1 | -
AACPS11 | 4-Hydroxybenzoate + Acyl carrier protein + ATP → AMP + Diphosphate + 4-hydroxybenzoyl ACP | cytosol | - | - | -
FASPHDCA | 24 H+ + 8 Malonyl-[acyl-carrier protein] + 16 NADPH + 4-hydroxybenzoyl ACP → 8 Acyl carrier protein + 8 CO2 + 8 H2O + 16 NADP+ + Phenol palmitic acid ACP | cytosol | - | - | -
ARACHTA | Acyl carrier protein + Arachidyl coenzyme A ⇌ CoA + Eicosanoyl-ACP (n-C20:0) | cytosol | - | - | -
PREPTHS | 14 H+ + 2 Malonyl-CoA + 2 (S)-Methylmalonyl-CoA + 10 NADPH + Eicosanoyl-ACP (n-C20:0) → 2 CO2 + 4 CoA + 5 H2O + 10 NADP+ + Phthiocerol precursor bound ACP | cytosol | - | WP_048468367.1 and WP_048469291.1 and WP_048469292.1 and WP_082168765.1 and WP_082169077.1 | -
PREPHACPH | H2O + Phthiocerol precursor bound ACP → Acyl carrier protein + H+ + Phthiocerol precursor | cytosol | - | WP_048469295.1 | -
PREPTTA | Acyl carrier protein + Phthiocerol precursor bound coenzyme A ⇌ CoA + Phthiocerol precursor bound ACP | cytosol | - | - | -
FACOALPREPH | ATP + CoA + Phthiocerol precursor → AMP + Diphosphate + Phthiocerol precursor bound coenzyme A | cytosol | - | WP_048469294.1 | -
PHTHDLS | H+ + Phthiocerol precursor → CO2 + Phthiodolone | cytosol | - | - | -
PHTHS | S-Adenosyl-L-methionine + NADPH + Phthiodolone → S-Adenosyl-L-homocysteine + NADP+ + Phthiocerol A | cytosol | - | - | -
PREPTHS2 | 14 H+ + 2 Malonyl-CoA + 2 (S)-Methylmalonyl-CoA + 10 NADPH + Phenol palmitic acid ACP → 2 CO2 + 4 CoA + 5 H2O + 10 NADP+ + Phenolic phthiocerol precursor bound ACP | cytosol | - | WP_048468367.1 and WP_048469291.1 and WP_048469292.1 and WP_082168765.1 and WP_082169077.1 | -
PREPPACPH | H2O + Phenolic phthiocerol precursor bound ACP → Acyl carrier protein + H+ + Phenolic phthiocerol precursor | cytosol | - | WP_048469295.1 | -
PHTHDLS2 | H+ + Phenolic phthiocerol precursor → CO2 + Phenolic phthiodiolone | cytosol | - | - | -
PHTHS2 | S-Adenosyl-L-methionine + NADPH + Phenolic phthiodiolone → S-Adenosyl-L-homocysteine + NADP+ + Phenolphtiocerol | cytosol | - | - | -

Genes: WP_048469294.1, WP_082169136.1, WP_048469295.1, WP_048468367.1, WP_048469291.1, WP_048469292.1, WP_082168765.1, WP_082169077.1